Sulfate assimilation in Trichoderma asperellum CBS 433.97

Class: Sulfur metabolism. Proteins placed by automatic annotation (unreviewed entries).

Member: adenylyl-sulfate kinase (EC 2.7.1.25); sulfate adenylyltransferase (EC 2.7.7.4). Genes: MET3 (M441DRAFT_309900, A0A2T3ZK70)
  adenosine 5'-phosphosulfate + ATP = 3'-phosphoadenylyl sulfate + ADP + H(+) [RHEA:24152]
  sulfate + ATP + H(+) = adenosine 5'-phosphosulfate + diphosphate [RHEA:18133]
